UDP-N-acetyl-alpha-D-glucosamine biosynthesis in Actinophytocola xinjiangensis

Class: Nucleotide-sugar biosynthesis. Proteins placed by automatic annotation (unreviewed entries).

Sub-pathway: UDP-N-acetyl-alpha-D-glucosamine from N-acetyl-alpha-D-glucosamine 1-phosphate
Step 1 of 1: UDP-N-acetylglucosamine diphosphorylase (EC 2.7.7.23); glucosamine-1-phosphate N-acetyltransferase (EC 2.3.1.157). Genes: glmU (BLA60_13835, A0A7Z0WN28)
  N-acetyl-alpha-D-glucosamine 1-phosphate + UTP + H(+) = UDP-N-acetyl-alpha-D-glucosamine + diphosphate [RHEA:13509]
  alpha-D-glucosamine 1-phosphate + acetyl-CoA = N-acetyl-alpha-D-glucosamine 1-phosphate + CoA + H(+) [RHEA:13725]
